Organism: Glycine max
Source: MapMan bin assignment (PLAZA 5.0)

Transcription factor (8):
WRKY62, LOC100776837, LOC102666898, WRKY19, WRKY49, LOC100792833, WRKY39, WRKY5

Protein (7):
- Glyma.03G249100
- Glyma.13G193800
- Glyma.19G246700
- LOC100783939 (uncharacterized LOC100783939)
- LOC100808231 (uncharacterized LOC100808231)
- LOC102661022 (sigma factor binding protein 1, chloroplastic)
- LOC102665525 (uncharacterized LOC102665525)

MapMan bin: External stimuli response > pathogen > defense mechanisms > WRKY33-dependent plant immunity
Identifier: 26.9.3.3
Parent bin: External stimuli response > pathogen > defense mechanisms
Child terms with annotated genes: External stimuli response > pathogen > defense mechanisms > WRKY33-dependent plant immunity > transcription factor (WRKY33) (8); External stimuli response > pathogen > defense mechanisms > WRKY33-dependent plant immunity > WRKY33-activating protein (SIB) (7)
